EMBL GEMs Paenibacillus donghaensis KCTC 13049: Transport, Outer Membrane Porin
Organism: Paenibacillus donghaensis KCTC 13049
78 reactions and 3 genes.
The model file names no subsystems; reactions are grouped by the subsystem or pathway that their identifiers have in BiGG, VMH, KEGG or MetaCyc, so a group may be only a fragment of its pathway.

- 3 Hydroxyphenylacetic acid [extracellular space] <-> 3 Hydroxyphenylacetic acid [periplasm]. 3 hydroxyphenylacetic acid transport via diffusion extracellular to periplasm, encoded by WP_087914747.1.
- L-alanine-D-glutamate-meso-2,6-diaminoheptanedioate-D-alanine [extracellular space] <-> L-alanine-D-glutamate-meso-2,6-diaminoheptanedioate-D-alanine [periplasm]. LalaDgluMdapDala (pentapeptide) transport via diffusion (extracellular to periplasm), no gene assigned.
- Acetate [extracellular space] <-> Acetate [periplasm]. Acetate transport via diffusion (extracellular to periplasm), encoded by WP_087918414.1 or WP_087919042.1.
- Adenine [extracellular space] <-> Adenine [periplasm]. Adenine transport via diffusion (extracellular to periplasm), no gene assigned.
- L-Alanine [extracellular space] <-> L-Alanine [periplasm]. L-alanine transport via diffusion (extracellular to periplasm), no gene assigned.
- N-Acetyl-D-glucosamine(anhydrous)N-Acetylmuramic acid [extracellular space] <-> N-Acetyl-D-glucosamine(anhydrous)N-Acetylmuramic acid [periplasm]. GlcNAc-anhMurNAc transport via diffusion (extracellular to periplasm), no gene assigned.
- L-Arabinose [extracellular space] <-> L-Arabinose [periplasm]. L-arabinose transport via diffusion (extracellular to periplasm), no gene assigned.
- L-Arginine [extracellular space] <-> L-Arginine [periplasm]. L-arginine transport via diffusion (extracellular to periplasm), no gene assigned.
- L-Asparagine [extracellular space] <-> L-Asparagine [periplasm]. L-asparagine transport via diffusion (extracellular to periplasm), no gene assigned.
- Arsenite [extracellular space] <-> Arsenite [periplasm]. Arsenite transport via diffusion (extracellular to periplasm), no gene assigned.
- Beta-Alanine [extracellular space] <-> Beta-Alanine [periplasm]. Beta-alanine transport via diffusion (extracellular to periplasm), no gene assigned.
- Butyrate (n-C4:0) [extracellular space] <-> Butyrate (n-C4:0) [periplasm]. Butyrate transport via diffusion (extracellular to periplasm), encoded by WP_087918414.1 or WP_087919042.1.
- Calcium [extracellular space] <-> Calcium [periplasm]. Calcium (Ca+2) transport via diffusion (extracellular to periplasm) (EC 3.6.3.8), encoded by WP_087918414.1 or WP_087919042.1.
- Cadmium [extracellular space] <-> Cadmium [periplasm]. Cadmium (Cd+2) transport via diffusion (extracellular to periplasm), encoded by WP_087918414.1 or WP_087919042.1.
- Cys-Gly [extracellular space] <-> Cys-Gly [periplasm]. L-Cysteinylglycine transport via diffusion (extracellular to periplasm), no gene assigned.
- Chloride [extracellular space] <-> Chloride [periplasm]. Chloride (Cl-1) transport via diffusion (extracellular to periplasm), encoded by WP_087918414.1 or WP_087919042.1.
- CO2 [extracellular space] <-> CO2 [periplasm]. CO2 transport via diffusion (extracellular to periplasm), encoded by WP_087918414.1 or WP_087919042.1.
- Co2+ [extracellular space] <-> Co2+ [periplasm]. Cobalt (Co+2) transport via diffusion (extracellular to periplasm), encoded by WP_087918414.1 or WP_087919042.1.
- Cu2+ [extracellular space] <-> Cu2+ [periplasm]. Copper (Cu+2) transport via diffusion (extracellular to periplasm), encoded by WP_087918414.1 or WP_087919042.1.
- D Arabinose [extracellular space] <-> D Arabinose [periplasm]. D-arabinose transport via diffusion (extracellular to periplasm), encoded by WP_087914747.1.
- 2-Dehydro-3-deoxy-D-gluconate [extracellular space] <-> 2-Dehydro-3-deoxy-D-gluconate [periplasm]. 2-dehydro-3-deoxy-D-gluconate transport via diffusion (extracellular to periplasm), no gene assigned.
- D-Lactate [extracellular space] <-> D-Lactate [periplasm]. D-lactate transport via diffusion (extracellular to periplasm), no gene assigned.
- D-Serine [extracellular space] <-> D-Serine [periplasm]. D-serine transport via diffusion (extracellular to periplasm), no gene assigned.
- Ethanesulfonate [extracellular space] <-> Ethanesulfonate [periplasm]. Ethanesulfonate transport via diffusion (extracellular to periplasm), encoded by WP_087918414.1 or WP_087919042.1.
- Ethanol [extracellular space] <-> Ethanol [periplasm]. Ethanol transport via diffusion (extracellular to periplasm), encoded by WP_087918414.1 or WP_087919042.1.
- Fe2+ [extracellular space] <-> Fe2+ [periplasm]. Iron (II) transport via diffusion (extracellular to periplasm), encoded by WP_087918414.1 or WP_087919042.1.
- Fe3+ [extracellular space] <-> Fe3+ [periplasm]. Iron (III) transport via diffusion (extracellular to periplasm), encoded by WP_087918414.1 or WP_087919042.1.
- Formamide [extracellular space] <-> Formamide [periplasm]. Formamide transport via diffusion extracellular to periplasm, no gene assigned.
- Formate [extracellular space] <-> Formate [periplasm]. Formate transport via diffusion (extracellular to periplasm), encoded by WP_087918414.1 or WP_087919042.1.
- Fructoselysine [extracellular space] <-> Fructoselysine [periplasm]. Fructoselysine transporter via diffusion (extracellular), no gene assigned.
- D-Fructose [extracellular space] <-> D-Fructose [periplasm]. D-fructose transport via diffusion (extracellular to periplasm), no gene assigned.
- D-Galactose [extracellular space] <-> D-Galactose [periplasm]. D-galactose transport via diffusion (extracellular to periplasm), no gene assigned.
- D-Galacturonate [extracellular space] <-> D-Galacturonate [periplasm]. D-galacturonate transport via diffusion (extracellular to periplasm), encoded by WP_087918414.1 or WP_087919042.1.
- D-Glucuronate [extracellular space] <-> D-Glucuronate [periplasm]. D-glucuronat transport via diffusion (extracellular to periplasm), encoded by WP_087918414.1 or WP_087919042.1.
- L-Glutamine [extracellular space] <-> L-Glutamine [periplasm]. L-glutamine transport via diffusion (extracellular to periplasm), no gene assigned.
- Glycerol 2-phosphate [extracellular space] <-> Glycerol 2-phosphate [periplasm]. Glycerol-2-phosphate transport via diffusion (extracellular to periplasm), no gene assigned.
- Glycolate [extracellular space] <-> Glycolate [periplasm]. Glycolate transport via diffusion (extracellular to periplasm), no gene assigned.
- Glycerol [extracellular space] <-> Glycerol [periplasm]. Glycerol transport via diffusion (extracellular to periplasm), encoded by WP_087918414.1 or WP_087919042.1.
- Glycine [extracellular space] <-> Glycine [periplasm]. Glycine transport via diffusion (extracellular to periplasm), no gene assigned.
- H2O [extracellular space] <-> H2O [periplasm]. H2O transport via diffusion (extracellular to periplasm), encoded by WP_087918414.1 or WP_087919042.1 (can also be spontaneous).
- H2 [extracellular space] <-> H2 [periplasm]. Hydrogen transport via diffusion (extracellular to periplasm), encoded by WP_087918414.1 or WP_087919042.1.
- H+ [extracellular space] <-> H+ [periplasm]. Proton transport via diffusion (extracellular to periplasm), encoded by WP_087918414.1 or WP_087919042.1.
- Hypoxanthine [extracellular space] <-> Hypoxanthine [periplasm]. Hypoxanthine transport via diffusion (extracellular to periplasm), encoded by WP_087918414.1 or WP_087919042.1.
- L-Isoleucine [extracellular space] <-> L-Isoleucine [periplasm]. L-isoleucine transport via diffusion (extracellular to periplasm), encoded by WP_087918414.1 or WP_087919042.1.
- Isethionic acid [extracellular space] <-> Isethionic acid [periplasm]. Isethionate transport via diffusion (extracellular to periplasm), encoded by WP_087918414.1 or WP_087919042.1.
- Potassium [extracellular space] <-> Potassium [periplasm]. Potassium transport via diffusion (extracellular to periplasm), encoded by WP_087918414.1 or WP_087919042.1.
- L-Leucine [extracellular space] <-> L-Leucine [periplasm]. L-leucine transport via diffusion (extracellular to periplasm), encoded by WP_087918414.1 or WP_087919042.1.
- L-Lysine [extracellular space] <-> L-Lysine [periplasm]. L-lysine transport via diffusion (extracellular to periplasm), encoded by WP_087918414.1 or WP_087919042.1.
- Melibiose [extracellular space] <-> Melibiose [periplasm]. Melibiose transport via diffusion (extracellular to periplasm), no gene assigned.
- Methanol [extracellular space] <-> Methanol [periplasm]. Methanol transport via diffusion (extracellular to periplasm), encoded by WP_087918414.1 or WP_087919042.1.
- Magnesium [extracellular space] <-> Magnesium [periplasm]. Magnesium (Mg+2) transport via diffusion (extracellular to periplasm), encoded by WP_087918414.1 or WP_087919042.1.
- Mn2+ [extracellular space] <-> Mn2+ [periplasm]. Manganese (Mn+2) transport via diffusion (extracellular to periplasm), encoded by WP_087918414.1 or WP_087919042.1.
- Molybdate [extracellular space] <-> Molybdate [periplasm]. Molybdate transport via diffusion (extracellular to periplasm), encoded by WP_087918414.1 or WP_087919042.1.
- Methanesulfonate [extracellular space] <-> Methanesulfonate [periplasm]. Methanesulfonate transport via diffusion (extracellular to periplasm), encoded by WP_087918414.1 or WP_087919042.1.
- Nitrous oxide [extracellular space] <-> Nitrous oxide [periplasm]. Nitrious oxide transport via diffusion (extracellular to periplasm), no gene assigned.
- Sodium [extracellular space] <-> Sodium [periplasm]. Sodium transport via diffusion (extracellular to periplasm), encoded by WP_087918414.1 or WP_087919042.1.
- Ammonium [extracellular space] <-> Ammonium [periplasm]. Ammonia transport via diffusion (extracellular to periplasm), encoded by WP_087918414.1 or WP_087919042.1 (can also be spontaneous).
- Nickel [extracellular space] <-> Nickel [periplasm]. Nickel transport via diffusion (extracellular to periplasm), encoded by WP_087918414.1 or WP_087919042.1.
- Nitrite [extracellular space] <-> Nitrite [periplasm]. Nitrite transport via diffusion (extracellular to periplasm), encoded by WP_087918414.1 or WP_087919042.1.
- Nitrate [extracellular space] <-> Nitrate [periplasm]. Nitrate transport via diffusion (extracellular to periplasm), encoded by WP_087918414.1 or WP_087919042.1.
- Phosphate [extracellular space] <-> Phosphate [periplasm]. Phosphate transport via diffusion (extracellular to periplasm), encoded by WP_087918414.1 or WP_087919042.1.
- Propionate (n-C3:0) [extracellular space] <-> Propionate (n-C3:0) [periplasm]. Propionate transport via diffusion, encoded by WP_087918414.1 or WP_087919042.1.
- L-Prolinylglycine [extracellular space] <-> L-Prolinylglycine [periplasm]. L-Prolinylglycine transport via diffusion (extracellular to periplasm), no gene assigned.
- L-Proline [extracellular space] <-> L-Proline [periplasm]. L-proline transport via diffusion (extracellular to periplasm), no gene assigned.
- Putrescine [extracellular space] <-> Putrescine [periplasm]. Putrescine transport via diffusion (extracellular to periplasm), no gene assigned.
- Pyruvate [extracellular space] <-> Pyruvate [periplasm]. Pyruvate transport via diffusion (extracellular to periplasm), encoded by WP_087918414.1 or WP_087919042.1.
- Raffinose [extracellular space] <-> Raffinose [periplasm]. Raffinose transport transport via diffusion extracellular to periplasm, encoded by WP_087914747.1.
- Sulfite [extracellular space] <-> Sulfite [periplasm]. Sulfite transport via diffusion (extracellular to periplasm), encoded by WP_087918414.1 or WP_087919042.1.
- Sulfate [extracellular space] <-> Sulfate [periplasm]. Sulfate transport via diffusion (extracellular to periplasm), encoded by WP_087918414.1 or WP_087919042.1.
- Spermidine [extracellular space] <-> Spermidine [periplasm]. Spermidine transport via diffusion (extracellular to periplasm), no gene assigned.
- Sucrose [extracellular space] <-> Sucrose [periplasm]. Sucrose transport transport via diffusion (extracellular to periplasm), no gene assigned.
- Taurine [extracellular space] <-> Taurine [periplasm]. Taurine transport via diffusion (extracellular to periplasm), encoded by WP_087918414.1 or WP_087919042.1.
- Thiosulfate [extracellular space] <-> Thiosulfate [periplasm]. Thiosulfate transport via diffusion (extracellular to periplasm), encoded by WP_087918414.1 or WP_087919042.1.
- Uracil [extracellular space] <-> Uracil [periplasm]. Uracil transport via diffusion (extracellular to periplasm), no gene assigned.
- L-Valine [extracellular space] <-> L-Valine [periplasm]. L-valine transport via diffusion (extracellular to periplasm), encoded by WP_087918414.1 or WP_087919042.1.
- D-Xylose [extracellular space] <-> D-Xylose [periplasm]. D-xylose transport via diffusion (extracellular to periplasm), no gene assigned.
- L-Xylulose [extracellular space] <-> L-Xylulose [periplasm]. L-xylulose transport via diffusion (extracellular to periplasm), no gene assigned.
- Zinc [extracellular space] <-> Zinc [periplasm]. Zinc (Zn+2) transport via diffusion (extracellular to periplasm), encoded by WP_087918414.1 or WP_087919042.1.

Genes: WP_087914747.1, WP_087918414.1, WP_087919042.1